Organism: Acer truncatum
Source: MapMan bin assignment (PLAZA 5.0)

Regulatory (1):
Atru.chr9.504

Biogenesis GTPase (1):
Atru.chr1.1133

MapMan bin: Protein biosynthesis > organelle machinery > mitochondrial ribosome > mitochondrial ribosome-associated proteins
Identifier: 17.7.1.3
Parent bin: Protein biosynthesis > organelle machinery > mitochondrial ribosome
Child terms with annotated genes: Protein biosynthesis > organelle machinery > mitochondrial ribosome > mitochondrial ribosome-associated proteins > regulatory protein (PNM1) (1); Protein biosynthesis > organelle machinery > mitochondrial ribosome > mitochondrial ribosome-associated proteins > ribosome biogenesis GTPase (SIN2) (1)
